Oxidative phosphorylation in Zostera marina

Class: Energy metabolism. Proteins placed by automatic annotation (unreviewed entries).

Member: cytochrome-c oxidase (EC 7.1.1.9). Genes: ZOSMA_4449G00010 (A0A0K9P1D9)
  4 Fe(II)-[cytochrome c] + O2 + 8 H(+)(in) = 4 Fe(III)-[cytochrome c] + 2 H2O + 4 H(+)(out) [RHEA:11436]
